Folate Metabolism in Tessaracoccus lapidicaptus IPBSL 7
Subsystem of EMBL GEMs Tessaracoccus lapidicaptus IPBSL 7, a genome-scale metabolic model of Tessaracoccus lapidicaptus IPBSL 7. It holds 14 reactions and 9 genes.
The model file names no subsystems; reactions are grouped by the subsystem or pathway that their identifiers have in BiGG, VMH, KEGG or MetaCyc, so a group may be only a fragment of its pathway.

1. Glycolaldehyde dehydrogenase, EC 1.2.1.21
   Glycolaldehyde + H2O + Nicotinamide adenine dinucleotide -> Glycolate + 2 H+ + Nicotinamide adenine dinucleotide - reduced  (cytosol)

2. 2-amino-4-hydroxy-6-hydroxymethyldihydropteridine diphosphokinase
   ATP + 2 Amino 4 hydroxy 6 hydroxymethyl 7 8 dihydropteridine -> AMP + H+ + 2 Amino 4 hydroxy 6 hydroxymethyl 7 8 dihydropteridine diphosphate  (cytosol)
   Genes: WP_068750131.1

3. Dihydropteroate synthase, EC 2.5.1.15
   4-Aminobenzoate + 2 Amino 4 hydroxy 6 hydroxymethyl 7 8 dihydropteridine diphosphate -> Dihydropteroate + Diphosphate  (cytosol)
   Genes: WP_068750217.1 or WP_078920462.1

4. Methylenetetrahydrofolate dehydrogenase (NADP), EC 1.5.1.5
   5,10-Methylenetetrahydrofolate + Nicotinamide adenine dinucleotide phosphate <-> 5,10-Methenyltetrahydrofolate + Nicotinamide adenine dinucleotide phosphate - reduced  (cytosol)
   Genes: WP_068750792.1

5. Methenyltetrahydrofolate cyclohydrolase, EC 3.5.4.9
   H2O + 5,10-Methenyltetrahydrofolate <-> 10-Formyltetrahydrofolate + H+  (cytosol)
   Genes: WP_068750792.1

6. Formyltetrahydrofolate deformylase, EC 3.5.1.10
   10-Formyltetrahydrofolate + H2O -> Formate + H+ + 5,6,7,8-Tetrahydrofolate  (cytosol)
   Genes: WP_068750804.1

7. Tetrahydrofolate aminomethyltransferase, EC 2.1.2.10
   H2O + 5,10-Methenyltetrahydrofolate -> 5-Formyltetrahydrofolate + H+  (cytosol)
   Genes: WP_078919758.1

8. 5 formethyltetrahydrofolate cyclo ligase, EC 6.3.3.2
   5-Formyltetrahydrofolate + ATP -> ADP + 5,10-Methenyltetrahydrofolate + Phosphate  (cytosol)
   Genes: WP_078920417.1

9. Methylenetetrahydrofolate dehydrogenase  NAD, EC 1.5.1.15
   5,10-Methylenetetrahydrofolate + Nicotinamide adenine dinucleotide -> 5,10-Methenyltetrahydrofolate + Nicotinamide adenine dinucleotide - reduced  (cytosol)
   Genes: WP_068750792.1

10. 5,10-methylenetetrahydrofolate reductase (NADH), EC 1.5.1.20
   2 H+ + 5,10-Methylenetetrahydrofolate + Nicotinamide adenine dinucleotide - reduced -> 5-Methyltetrahydrofolate + Nicotinamide adenine dinucleotide  (cytosol)
   Genes: WP_068752450.1

11. 5,10-methylenetetrahydrofolate reductase (NADH), EC 1.5.1.20
   H+ + 5,10-Methylenetetrahydrofolate + Nicotinamide adenine dinucleotide - reduced -> 5-Methyltetrahydrofolate + Nicotinamide adenine dinucleotide  (cytosol)
   Genes: WP_068752450.1

12. 5 10 methylenetetrahydrofolatereductase  NADPH, EC 1.5.1.20
   2 H+ + 5,10-Methylenetetrahydrofolate + Nicotinamide adenine dinucleotide phosphate - reduced -> 5-Methyltetrahydrofolate + Nicotinamide adenine dinucleotide phosphate  (cytosol)
   Genes: WP_068752450.1

13. Dihydrofolate reductase
   7,8-Dihydrofolate + Nicotinamide adenine dinucleotide phosphate <-> Nicotinamide adenine dinucleotide phosphate - reduced + Folate  (cytosol)
   Genes: WP_068750906.1

14. Folate reductase, EC 1.5.1.3
   Nicotinamide adenine dinucleotide phosphate - reduced + Folate -> 7,8-Dihydrofolate + Nicotinamide adenine dinucleotide phosphate  (cytosol)
   Genes: WP_068750906.1

Genes: WP_068750906.1, WP_068750217.1, WP_078920462.1, WP_078920417.1, WP_068750804.1, WP_068750131.1, WP_068750792.1, WP_068752450.1, WP_078919758.1